A KEGG organism pathway
Organism: Pseudomonas ogarae SWRI108 (Prokaryotes > Bacteria > other Gammaproteobacteria > Pseudomonas)
Projected from a reference pathway through KEGG orthologs, so not all of it need apply to this organism.

Reaction sequence 1 (genes listed for only part of it):
1. L-Lysine => 5-Aminopentanamide. L-Lysine + Oxygen <=> 5-Aminopentanamide + CO2 + H2O (R00449, EC 1.13.12.2). Catalysed by lysine 2-monooxygenase: HU749_027315.
2. 5-Aminopentanamide => 5-Aminopentanoate. 5-Aminopentanamide + H2O <=> 5-Aminopentanoate + Ammonia (R02273, EC 3.5.1.30). Catalysed by 5-aminopentanamidase: HU749_027320.
3. 5-Aminopentanoate <=> 5-Oxopentanoate. 5-Aminopentanoate + 2-Oxoglutarate <=> 5-Oxopentanoate + L-Glutamate (R02274, EC 2.6.1.48). Catalysed by 4-aminobutyrate aminotransferase / (S)-3-amino-2-methylpropionate transaminase / 5-aminovalerate transaminase: gabT (HU749_018570); 5-aminovalerate/4-aminobutyrate aminotransferase: gabT (HU749_001810).
4. 5-Oxopentanoate <=> Glutarate. 5-Oxopentanoate + NAD+ + H2O <=> Glutarate + NADH + H+ (R02401, EC 1.2.1.20). Catalysed by succinate-semialdehyde dehydrogenase / glutarate-semialdehyde dehydrogenase: gabD (HU749_001805), HU749_012015, HU749_013020, HU749_018595.
5. Glutarate + 2-Oxoglutarate => (S)-2-Hydroxyglutarate + Succinate. Reaction R12216. No gene is listed for this step.
6. (S)-2-Hydroxyglutarate => 2-Oxoglutarate. Reaction R12217. No gene is listed for this step.
7. From the product of step 4: Glutarate => Glutaryl-CoA. Glutarate + Succinyl-CoA <=> Glutaryl-CoA + Succinate (R13035, EC 2.8.3.-). Catalysed by glutaryl-CoA transferase: HU749_001680.
8. Glutaryl-CoA => Crotonoyl-CoA. Glutaryl-CoA + Electron-transferring flavoprotein <=> Crotonoyl-CoA + Reduced electron-transferring flavoprotein + CO2 (R02488, EC 1.3.8.6). Catalysed by glutaryl-CoA dehydrogenase: HU749_001675.
9. Crotonoyl-CoA => (S)-3-Hydroxybutanoyl-CoA. (S)-3-Hydroxybutanoyl-CoA <=> Crotonoyl-CoA + H2O (R03026, EC 4.2.1.17). Catalysed by enoyl-CoA hydratase: HU749_015905; 3-hydroxyacyl-CoA dehydrogenase / enoyl-CoA hydratase / 3-hydroxybutyryl-CoA epimerase: HU749_021110; 3-hydroxyacyl-CoA dehydrogenase / enoyl-CoA hydratase / 3-hydroxybutyryl-CoA epimerase / enoyl-CoA isomerase: fadB (HU749_010515).
10. (S)-3-Hydroxybutanoyl-CoA <=> Acetoacetyl-CoA. (S)-3-Hydroxybutanoyl-CoA + NAD+ <=> Acetoacetyl-CoA + NADH + H+ (R01975, EC 1.1.1.35). Catalysed by 3-hydroxyacyl-CoA dehydrogenase / enoyl-CoA hydratase / 3-hydroxybutyryl-CoA epimerase: HU749_021110; 3-hydroxyacyl-CoA dehydrogenase / enoyl-CoA hydratase / 3-hydroxybutyryl-CoA epimerase / enoyl-CoA isomerase: fadB.
11. Acetoacetyl-CoA => Acetyl-CoA. 2 Acetyl-CoA <=> CoA + Acetoacetyl-CoA (R00238, EC 2.3.1.9). Catalysed by acetyl-CoA C-acetyltransferase: HU749_004335, HU749_011345, HU749_012000, HU749_015915, HU749_021115.

Further reactions:
  Delta1-Piperideine-2-carboxylate => L-Pipecolate. L-Pipecolate + NADP+ <=> Delta1-Piperideine-2-carboxylate + NADPH + H+ (R02203, EC 1.5.1.21). Catalysed by delta1-piperideine-2-carboxylate reductase: HU749_016110.
  L-Pipecolate => (S)-2,3,4,5-Tetrahydropyridine-2-carboxylate. (S)-2,3,4,5-Tetrahydropyridine-2-carboxylate <=> L-Pipecolate (R08414). Catalysed by L-pipecolate oxidase: HU749_003915.
  L-2-Aminoadipate 6-semialdehyde <=> L-2-Aminoadipate (R13037). Catalysed by L-aminoadipate-semialdehyde dehydrogenase: HU749_003910.
  L-2-Aminoadipate <=> 2-Oxoadipate. L-2-Aminoadipate + 2-Oxoglutarate <=> 2-Oxoadipate + L-Glutamate (R01939, EC 2.6.1.39). Catalysed by 2-aminoadipate transaminase: HU749_024810.
  2-Oxoadipate => (R)-2-Hydroxyglutarate. 2-Oxoadipate + Oxygen <=> (R)-2-Hydroxyglutarate + CO2 (R13011, EC 1.13.11.93). Catalysed by 2-oxoadipate dioxygenase/decarboxylase: HU749_019815.
  [Dihydrolipoyllysine-residue succinyltransferase] S-glutaryldihydrolipoyllysine => Glutaryl-CoA. Glutaryl-CoA + Enzyme N6-(dihydrolipoyl)lysine <=> CoA + [Dihydrolipoyllysine-residue succinyltransferase] S-glutaryldihydrolipoyllysine (R02571, EC 2.3.1.61). Catalysed by 2-oxoglutarate dehydrogenase E2 component (dihydrolipoamide succinyltransferase): odhB (HU749_021820).
  Enzyme N6-(dihydrolipoyl)lysine => Enzyme N6-(lipoyl)lysine. Enzyme N6-(dihydrolipoyl)lysine + NAD+ <=> Enzyme N6-(lipoyl)lysine + NADH + H+ (R07618, EC 1.8.1.4). Catalysed by dihydrolipoyl dehydrogenase: lpdA (HU749_000720), lpdA (HU749_018165), lpdA (HU749_021815).
  5-Aminopentanal => 5-Aminopentanoate. 5-Aminopentanal + NAD+ + H2O <=> 5-Aminopentanoate + NADH + H+ (R12215, EC 1.2.1.19). Catalysed by aminobutyraldehyde dehydrogenase: HU749_006280, HU749_006305.
  4-Trimethylammoniobutanal => 4-Trimethylammoniobutanoate. 4-Trimethylammoniobutanal + NAD+ + H2O <=> 4-Trimethylammoniobutanoate + NADH + H+ (R03283, EC 1.2.1.3). Catalysed by aldehyde dehydrogenase (NAD+): HU749_012075, HU749_013315, HU749_018670, HU749_019385.
  4-Trimethylammoniobutanoate => Carnitine. 4-Trimethylammoniobutanoate + 2-Oxoglutarate + Oxygen <=> Carnitine + Succinate + CO2 (R02397, EC 1.14.11.1). Catalysed by gamma-butyrobetaine dioxygenase: HU749_027700.

This pathway is Lysine degradation - Pseudomonas ogarae SWRI108.
KEGG pathway pza00310
Class: Metabolism > Amino acid metabolism

Modules complete in this genome:
  Lysine degradation, bacteria, L-lysine => glutarate => succinate/acetyl-CoA (M00957)
